Fructose and mannose metabolism - Pectobacterium wasabiae
KEGG pathway pws00051
Organism: Pectobacterium wasabiae (Prokaryotes > Bacteria > Enterobacteria > Pectobacterium)
The steps and any description are KEGG's general ones. This genome's genes are matched to them by orthology.
Class: Metabolism > Carbohydrate metabolism

## Reactions
D-Fructose 6-phosphate <=> D-Mannose 6-phosphate. D-Mannose 6-phosphate <=> D-Fructose 6-phosphate (R00772, EC 5.3.1.8). Catalysed by mannose-6-phosphate isomerase: A7983_19045.
D-Fructose => D-Fructose 6-phosphate. ATP + D-Fructose <=> ADP + D-Fructose 6-phosphate (R00760, EC 2.7.1.4). Catalysed by fructokinase: A7983_14170, A7983_09980.
D-Fructose 6-phosphate => D-Fructose 1,6-bisphosphate. ATP + D-Fructose 6-phosphate <=> ADP + D-Fructose 1,6-bisphosphate (R00756, EC 2.7.1.11). Catalysed by 6-phosphofructokinase 1: A7983_06795.
D-Fructose 1,6-bisphosphate => D-Fructose 6-phosphate. D-Fructose 1,6-bisphosphate + H2O <=> D-Fructose 6-phosphate + Orthophosphate (R00762, EC 3.1.3.11). Catalysed by fructose-1,6-bisphosphatase II: A7983_06675; fructose-1,6-bisphosphatase I: A7983_04610.
D-Fructose 1,6-bisphosphate <=> D-Glyceraldehyde 3-phosphate. D-Fructose 1,6-bisphosphate <=> Glycerone phosphate + D-Glyceraldehyde 3-phosphate (R01068, EC 4.1.2.13). Catalysed by fructose-bisphosphate aldolase, class II: A7983_09810, A7983_04540.
D-Fructose 1-phosphate <=> Glycerone phosphate + D-Glyceraldehyde (R02568, EC 4.1.2.13). Catalysed by fructose-bisphosphate aldolase, class II: A7983_09810, A7983_04540.
D-Fructose 1-phosphate => D-Fructose 1,6-bisphosphate. ATP + D-Fructose 1-phosphate <=> ADP + D-Fructose 1,6-bisphosphate (R13203, EC 2.7.1.56). Catalysed by 1-phosphofructokinase: A7983_16875.
D-Fructose => D-Fructose 1-phosphate. Protein N(pi)-phospho-L-histidine + D-Fructose <=> Protein histidine + D-Fructose 1-phosphate (R03232, EC 2.7.1.202). Catalysed by fructose PTS system EIIA component: A7983_09830; fructose PTS system EIIB component: A7983_09825; fructose PTS system EIIBC or EIIC component: A7983_09820, A7983_16880.
D-Mannose => D-Mannose 6-phosphate. Protein N(pi)-phospho-L-histidine + D-Mannose <=> Protein histidine + D-Mannose 6-phosphate (R02630, EC 2.7.1.191). Catalysed by mannose PTS system EIIC component: A7983_18515; mannose PTS system EIID component: A7983_18510.
L-Rhamnose <=> L-Rhamnulose (R02437, EC 5.3.1.14). Catalysed by L-rhamnose isomerase: A7983_10520.
L-Rhamnulose => L-Rhamnulose 1-phosphate. ATP + L-Rhamnulose <=> ADP + L-Rhamnulose 1-phosphate (R03014, EC 2.7.1.5). Catalysed by rhamnulokinase: A7983_10525.
L-Rhamnulose 1-phosphate => (S)-Lactaldehyde + Glycerone phosphate. L-Rhamnulose 1-phosphate <=> Glycerone phosphate + (S)-Lactaldehyde (R02263, EC 4.1.2.19). Catalysed by rhamnulose-1-phosphate aldolase: A7983_10515.
alpha-D-Glucose <=> D-Fructose (R00878, EC 5.3.1.5). Catalysed by xylose isomerase: A7983_08380.
D-Allose => D-Allose 6-phosphate. ATP + D-Allose <=> ADP + D-Allose 6-phosphate (R03576, EC 2.7.1.55). Catalysed by allose kinase: A7983_03645.
D-Allulose 6-phosphate <=> D-Fructose 6-phosphate (R09031, EC 5.1.3.-). Catalysed by D-allulose-6-phosphate 3-epimerase: A7983_03650.
D-Mannitol 1-phosphate <=> D-Fructose 6-phosphate. D-Mannitol 1-phosphate + NAD+ <=> D-Fructose 6-phosphate + NADH + H+ (R00758, EC 1.1.1.17). Catalysed by mannitol-1-phosphate 5-dehydrogenase: A7983_08335.
D-Mannitol 1-phosphate <=> Mannitol. D-Mannitol 1-phosphate + H2O <=> Mannitol + Orthophosphate (R02167, EC 3.1.3.22). Catalysed by mannitol-1-/sugar-/sorbitol-6-phosphatase: A7983_00920; mannitol-1-/sugar-/sorbitol-6-/2-deoxyglucose-6-phosphatase: A7983_18455.
Mannitol => D-Mannitol 1-phosphate. Protein N(pi)-phospho-L-histidine + Mannitol <=> Protein histidine + D-Mannitol 1-phosphate (R02704, EC 2.7.1.197). Catalysed by mannitol PTS system EIICBA or EIICB component: A7983_08330.
